One subsystem of 1307414.3 (emmamglass/ProbioticsAndWomensHealth), a genome-scale metabolic model of Vibrio injensis: 6 reactions and 1 gene.
The model file names no subsystems; reactions are grouped by the subsystem or pathway that their identifiers have in BiGG, VMH, KEGG or MetaCyc, so a group may be only a fragment of its pathway.
Gene identifiers with a prefix, such as vch:VC2492, appear to be sequence matches in KEGG and can belong to other species.

1. 2-(2'-methylthio)ethylmalate hydroxymutase, EC 5.4.4.-
   2-(2'-Methylthio)ethylmalate <-> 3-(2'-Methylthio)ethylmalate  (cytosol)
   Genes: vch:VC2492

2. 2-(3'-methylthio)heptylmalate hydroxymutase, EC 5.4.4.-
   2-(7'-Methylthio)heptylmalate <-> 3-(7'-Methylthio)heptylmalate  (cytosol)
   Genes: vch:VC2492

3. 2-(3'-methylthio)butylmalate hydroxymutase, EC 5.4.4.-
   2-(4'-Methylthio)butylmalate <-> 3-(4'-Methylthio)butylmalate  (cytosol)
   Genes: vch:VC2492

4. 2-(3'-methylthio)pentylmalate hydroxymutase, EC 5.4.4.-
   2-(5'-Methylthio)pentylmalate <-> 3-(5'-Methylthio)pentylmalate  (cytosol)
   Genes: vch:VC2492

5. 2-(3'-methylthio)hexylmalate hydroxymutase, EC 5.4.4.-
   2-(6'-Methylthio)hexylmalate <-> 3-(6'-Methylthio)hexylmalate  (cytosol)
   Genes: vch:VC2492

6. 2-(3'-methylthio)propylmalate hydroxymutase, EC 5.4.4.-
   2-(3'-Methylthio)propylmalate <-> 3-(3'-Methylthio)propylmalate  (cytosol)
   Genes: vch:VC2492

Subsystem: Glucosinolate biosynthesis